MapMan bin: Phytohormone action > ethylene > biosynthesis
Species: Beta vulgaris
Database: MapMan bin assignment (PLAZA 5.0)
Identifier: 11.5.1
Parent bin: Phytohormone action > ethylene
Child terms with annotated genes: Phytohormone action > ethylene > biosynthesis > 1-aminocyclopropane-1-carboxylate (ACC) synthase (4); Phytohormone action > ethylene > biosynthesis > 1-aminocyclopropane-1-carboxylate (ACC) oxidase (4); Phytohormone action > ethylene > biosynthesis > regulatory substrate adaptor of CUL3-BTB E3 ubiquitin ligase (ETO) (2)

Phytohormone action > ethylene > biosynthesis > 1-aminocyclopropane-1-carboxylate (ACC) synthase (4):
EL10Ac5g12832, EL10Ac1g00359, EL10Ac6g15578, EL10Ac8g19258

Phytohormone action > ethylene > biosynthesis > 1-aminocyclopropane-1-carboxylate (ACC) oxidase (4):
EL10Ac1g01343 EL10Ac9g22829 EL10Ac8g19237 EL10Ac8g20144

Phytohormone action > ethylene > biosynthesis > regulatory substrate adaptor of CUL3-BTB E3 ubiquitin ligase (ETO) (2):
EL10Ac5g10498, EL10Ac5g12517
